# O-Antigen nucleotide sugar biosynthesis - Chloroflexus aggregans
KEGG pathway cag00541
Organism: Chloroflexus aggregans (Prokaryotes > Bacteria > Chloroflexota > Chloroflexus)
Projected from a reference pathway through KEGG orthologs, so not all of it need apply to this organism.
Class: Metabolism > Glycan biosynthesis and metabolism

## GDP-D-Rha4N biosynthesis, Fru-6P => GDP-D-Rha4N (module M01006, complete in this genome)
1. D-Fructose 6-phosphate => D-Mannose 6-phosphate. D-Mannose 6-phosphate <=> D-Fructose 6-phosphate (R00772, EC 5.3.1.8). Catalysed by mannose-6-phosphate isomerase: Cagg_1723.
2. D-Mannose 6-phosphate <=> D-Mannose 1-phosphate (R01818, EC 5.4.2.8). Catalysed by mannose-1-phosphate guanylyltransferase / phosphomannomutase: Cagg_3774.
3. D-Mannose 1-phosphate <=> GDP-mannose. GTP + D-Mannose 1-phosphate <=> Diphosphate + GDP-mannose (R00885, EC 2.7.7.13). Catalysed by mannose-1-phosphate guanylyltransferase: Cagg_0940; mannose-1-phosphate guanylyltransferase / phosphomannomutase: Cagg_3774.
4. GDP-mannose => GDP-4-dehydro-6-deoxy-D-mannose. GDP-mannose <=> GDP-4-dehydro-6-deoxy-D-mannose + H2O (R00888, EC 4.2.1.47). Catalysed by GDPmannose 4,6-dehydratase: Cagg_2084.
5. GDP-4-dehydro-6-deoxy-D-mannose => GDP-4-amino-4,6-dideoxy-alpha-D-mannose. GDP-4-amino-4,6-dideoxy-alpha-D-mannose + 2-Oxoglutarate <=> GDP-4-dehydro-6-deoxy-D-mannose + L-Glutamate (R10460, EC 2.6.1.102). Catalysed by perosamine synthetase: Cagg_1998.

## dTDP-L-Rha biosynthesis, Glc-1P => dTDP-L-Rha (module M00793, complete in this genome)
1. D-Glucose 1-phosphate => dTDP-glucose. dTTP + D-Glucose 1-phosphate <=> Diphosphate + dTDP-glucose (R02328, EC 2.7.7.24). Catalysed by glucose-1-phosphate thymidylyltransferase: Cagg_2775; UDP-N-acetylglucosamine diphosphorylase / glucose-1-phosphate thymidylyltransferase / UDP-N-acetylgalactosamine diphosphorylase / glucosamine-1-phosphate N-acetyltransferase / galactosamine-1-phosphate N-acetyltransferase: Cagg_2516.
2. dTDP-glucose => dTDP-4-oxo-6-deoxy-D-glucose. Reaction R06513. No gene is listed for this step.
3. dTDP-4-oxo-6-deoxy-D-glucose <=> dTDP-4-dehydro-beta-L-rhamnose (R06514, EC 5.1.3.13). Catalysed by dTDP-4-dehydrorhamnose 3,5-epimerase: Cagg_2146.
4. dTDP-4-dehydro-beta-L-rhamnose => dTDP-L-rhamnose. Reaction R02777. No gene is listed for this step.

## ADP-LDmanHep biosynthesis, sedoheptulose-7P => ADP-LDmanHep (module M00064, partly present)
1. Sedoheptulose 7-phosphate <=> D-glycero-beta-D-manno-Heptose 7-phosphate (R05645, EC 5.3.1.28). Catalysed by D-sedoheptulose 7-phosphate isomerase: Cagg_3621.
2. D-glycero-beta-D-manno-Heptose 7-phosphate => D-glycero-beta-D-manno-Heptose 1,7-bisphosphate. ATP + D-glycero-beta-D-manno-Heptose 7-phosphate <=> ADP + D-glycero-beta-D-manno-Heptose 1,7-bisphosphate (R05646, EC 2.7.1.167). Catalysed by D-glycero-beta-D-manno-heptose-7-phosphate kinase: Cagg_3037.
3. D-glycero-beta-D-manno-Heptose 1,7-bisphosphate => D-glycero-beta-D-manno-Heptose 1-phosphate. D-glycero-beta-D-manno-Heptose 1,7-bisphosphate + H2O <=> D-glycero-beta-D-manno-Heptose 1-phosphate + Orthophosphate (R05647, EC 3.1.3.82). Catalysed by D-glycero-D-manno-heptose 1,7-bisphosphate phosphatase: Cagg_0789.
4. D-glycero-beta-D-manno-Heptose 1-phosphate => ADP-D-glycero-beta-D-manno-heptose. ATP + D-glycero-beta-D-manno-Heptose 1-phosphate <=> Diphosphate + ADP-D-glycero-beta-D-manno-heptose (R05644, EC 2.7.7.70). Catalysed by D-glycero-beta-D-manno-heptose 1-phosphate adenylyltransferase: Cagg_1486.
5. ADP-D-glycero-beta-D-manno-heptose => ADP-L-glycero-beta-D-manno-heptose. Reaction R05176. No gene is listed for this step.

## UDP-ManNAc3NAcA biosynthesis, UDP-GlcNAc => UDP-ManNAc3NAcA (module M01035, partly present)
1. UDP-N-acetyl-alpha-D-glucosamine => UDP-N-acetyl-2-amino-2-deoxy-D-glucuronate. UDP-N-acetyl-alpha-D-glucosamine + 2 NAD+ + H2O <=> UDP-N-acetyl-2-amino-2-deoxy-D-glucuronate + 2 NADH + 2 H+ (R00421, EC 1.1.1.136). Catalysed by UDP-N-acetyl-D-glucosamine dehydrogenase: Cagg_1553.
2. UDP-N-acetyl-2-amino-2-deoxy-D-glucuronate => UDP-2-acetamido-2-deoxy-alpha-D-ribo-hex-3-uluronate. Reaction R10140. No gene is listed for this step.
3. UDP-2-acetamido-2-deoxy-alpha-D-ribo-hex-3-uluronate => UDP-2-acetamido-3-amino-2,3-dideoxy-alpha-D-glucuronate. Reaction R10141. No gene is listed for this step.
4. UDP-2-acetamido-3-amino-2,3-dideoxy-alpha-D-glucuronate => UDP-2,3-diacetamido-2,3-dideoxy-alpha-D-glucuronate. Acetyl-CoA + UDP-2-acetamido-3-amino-2,3-dideoxy-alpha-D-glucuronate <=> CoA + UDP-2,3-diacetamido-2,3-dideoxy-alpha-D-glucuronate (R10100, EC 2.3.1.201). Catalysed by UDP-2-acetamido-3-amino-2,3-dideoxy-glucuronate N-acetyltransferase: Cagg_1971.
5. UDP-2,3-diacetamido-2,3-dideoxy-alpha-D-glucuronate <=> UDP-2,3-diacetamido-2,3-dideoxy-alpha-D-mannuronate (R09600, EC 5.1.3.23). Catalysed by UDP-GlcNAc3NAcA epimerase: Cagg_1972.

## GDP-DDmanHep biosynthesis, sedoheptulose-7P => GDP-DDmanHep (module M01028, partly present)
1. Sedoheptulose 7-phosphate <=> D-glycero-alpha-D-manno-Heptose 7-phosphate (R09769, EC 5.3.1.28). Catalysed by D-sedoheptulose 7-phosphate isomerase: Cagg_3621.
2. D-glycero-alpha-D-manno-Heptose 7-phosphate => D-glycero-alpha-D-manno-Heptose 1,7-bisphosphate. Reaction R09770. No gene is listed for this step.
3. D-glycero-alpha-D-manno-Heptose 1,7-bisphosphate => D-glycero-alpha-D-manno-Heptose 1-phosphate. D-glycero-alpha-D-manno-Heptose 1,7-bisphosphate + H2O <=> D-glycero-alpha-D-manno-Heptose 1-phosphate + Orthophosphate (R09771, EC 3.1.3.83). Catalysed by D-glycero-D-manno-heptose 1,7-bisphosphate phosphatase: Cagg_0789.
4. D-glycero-alpha-D-manno-Heptose 1-phosphate => GDP-D-glycero-alpha-D-manno-heptose. Reaction R09772. No gene is listed for this step.

## Further reactions
  UDP-glucose => UDP-glucuronate. UDP-glucose + H2O + 2 NAD+ <=> UDP-glucuronate + 2 NADH + 2 H+ (R00286, EC 1.1.1.22). Catalysed by UDPglucose 6-dehydrogenase: Cagg_1110.
  D-Glucose 1-phosphate <=> CDP-glucose. CTP + D-Glucose 1-phosphate <=> Diphosphate + CDP-glucose (R00956, EC 2.7.7.33). Catalysed by glucose-1-phosphate cytidylyltransferase: Cagg_2148.
  CDP-3,6-dideoxy-D-glucose <=> CDP-3,6-dideoxy-D-mannose (R04266, EC 5.1.3.10). Catalysed by CDP-paratose 2-epimerase: Cagg_2762.
  GDP-4-dehydro-6-deoxy-D-mannose => GDP-L-fucose. GDP-L-fucose + NADP+ <=> GDP-4-dehydro-6-deoxy-D-mannose + NADPH + H+ (R05692, EC 1.1.1.271). Catalysed by GDP-L-fucose synthase: Cagg_1542.
  UDP-N-acetyl-alpha-D-glucosamine <=> UDP-N-acetyl-D-mannosamine (R00420, EC 5.1.3.14). Catalysed by UDP-N-acetylglucosamine 2-epimerase (non-hydrolysing): Cagg_0816.
  N-Acetyl-alpha-D-glucosamine 1-phosphate => UDP-N-acetyl-alpha-D-glucosamine. UTP + N-Acetyl-alpha-D-glucosamine 1-phosphate <=> Diphosphate + UDP-N-acetyl-alpha-D-glucosamine (R00416, EC 2.7.7.23). Catalysed by UDP-N-acetylglucosamine diphosphorylase / glucose-1-phosphate thymidylyltransferase / UDP-N-acetylgalactosamine diphosphorylase / glucosamine-1-phosphate N-acetyltransferase / galactosamine-1-phosphate N-acetyltransferase: Cagg_2516.

## Modules complete in this genome
  dTDP-L-Rha biosynthesis, Glc-1P => dTDP-L-Rha (M00793)
  GDP-L-Fuc biosynthesis, GDP-Man => GDP-L-Fuc (M01016)
  GDP-D-Rha4N biosynthesis, Fru-6P => GDP-D-Rha4N (M01006)
  GDP-D-Rha biosynthesis, GDP-Man => GDP-D-Rha (M01018)
